EMBL GEMs Mycobacterium aurum: Citric Acid Cycle
Organism: Mycobacterium aurum
13 reactions and 19 genes.
The model file names no subsystems; reactions are grouped by the subsystem or pathway that their identifiers have in BiGG, VMH, KEGG or MetaCyc, so a group may be only a fragment of its pathway.

1. Oxoglutarate dehydrogenase (dihydrolipoamide S-succinyltransferase) (AKGDb), EC 2.3.1.61
   Coenzyme A + S Succinyldihydrolipoamide → Succinyl-CoA + Dihydrolipoamide  (cytosol)
   Genes: WP_087024519.1 or WP_087029257.1

2. Succinyl-CoA synthetase (ADP-forming) (SUCOAS), EC 6.2.1.5
   ATP + Coenzyme A + Succinate ⇌ ADP + Phosphate + Succinyl-CoA  (cytosol)
   Genes: WP_087026934.1 and WP_087026936.1

3. Fumarate reductase (FRD3), EC 1.3.99.1
   2-Demethylmenaquinol 8 + Fumarate → 2-Demethylmenaquinone 8 + Succinate  (cytosol)
   Genes: (WP_087019915.1 and WP_087019918.1 and WP_087019921.1 and WP_087019924.1) or (WP_087019918.1 and WP_087019921.1 and WP_087019924.1 and WP_087029535.1) or (WP_087019918.1 and WP_087019921.1 and WP_087019924.1 and WP_087029537.1)

4. Fumarase (FUM), EC 4.2.1.2
   Fumarate + H2O ⇌ L-Malate  (cytosol)
   Genes: WP_087026359.1

5. Malate dehydrogenase (ubiquinone 8 as acceptor) (MDH2)
   L-Malate + Ubiquinone-8 → Oxaloacetate + Ubiquinol-8  (cytosol)
   Genes: WP_087022074.1

6. Citrate synthase (CS), EC 2.3.3.3
   Acetyl-CoA + H2O + Oxaloacetate → Citrate + Coenzyme A + H+  (cytosol)
   Genes: WP_087027103.1 or WP_087027110.1

7. Aconitase (ACONT), EC 4.2.1.3
   Citrate ⇌ Isocitrate  (cytosol)
   Genes: WP_087023022.1

8. Isocitrate dehydrogenase (NADP) (ICDHyr), EC 1.1.1.42
   Isocitrate + Nicotinamide adenine dinucleotide phosphate ⇌ 2-Oxoglutarate + CO2 + Nicotinamide adenine dinucleotide phosphate - reduced  (cytosol)
   Genes: WP_087019870.1

9. 2 oxoglutarate decarboxylase (OXGDC), EC 4.1.1.71
   2-Oxoglutarate + H+ → CO2 + Succinic semialdehyde  (cytosol)
   Genes: WP_087025885.1

10. Citrate lyase (CITL), EC 4.1.3.6
   Citrate → Acetate + Oxaloacetate  (cytosol)
   Genes: WP_087025144.1

11. Malate dehydrogenase (menaquinone 8 as acceptor) (MDH3)
   L-Malate + Menaquinone 8 → Menaquinol 8 + Oxaloacetate  (cytosol)
   Genes: WP_087022074.1

12. Fumarate reductase (FRD2)
   Fumarate + Menaquinol 8 → Menaquinone 8 + Succinate  (cytosol)
   Genes: (WP_087019915.1 and WP_087019918.1 and WP_087019921.1 and WP_087019924.1) or (WP_087019918.1 and WP_087019921.1 and WP_087019924.1 and WP_087029535.1) or (WP_087019918.1 and WP_087019921.1 and WP_087019924.1 and WP_087029537.1)

13. Succinate dehydrogenase (SUCD1), EC 1.3.5.1
   Flavin adenine dinucleotide reduced + Fumarate → Flavin adenine dinucleotide oxidized + Succinate  (cytosol)
   Genes: WP_087019858.1 or (WP_087019915.1 and WP_087019918.1 and WP_087019921.1 and WP_087019924.1) or (WP_087019918.1 and WP_087019921.1 and WP_087019924.1 and WP_087029535.1) or (WP_087019918.1 and WP_087019921.1 and WP_087019924.1 and WP_087029537.1)